Pathway: Pathways of neurodegeneration - multiple diseases - Sturnira hondurensis (part 2 of 2)
KEGG pathway shon05022
Organism: Sturnira hondurensis (Eukaryotes > Animals > Mammals > Chiroptera)
Projected from a reference pathway through KEGG orthologs, so not all of it need apply to this organism.

[Genes]
  NDUFB2 (118989074): NADH dehydrogenase (ubiquinone) 1 beta subcomplex subunit 2 [K03958]
  118981261: NADH dehydrogenase (ubiquinone) 1 beta subcomplex subunit 3 [K03959]
  NDUFB3 (118985249): NADH dehydrogenase (ubiquinone) 1 beta subcomplex subunit 3 [K03959]
  NDUFB4 (118986600): NADH dehydrogenase (ubiquinone) 1 beta subcomplex subunit 4 [K03960]
  NDUFB5 (118995672): NADH dehydrogenase (ubiquinone) 1 beta subcomplex subunit 5 [K03961]
  NDUFB6 (118979882): NADH dehydrogenase (ubiquinone) 1 beta subcomplex subunit 6 [K03962]
  NDUFB7 (118984074): NADH dehydrogenase (ubiquinone) 1 beta subcomplex subunit 7 [K03963]
  NDUFB8 (118999512): NADH dehydrogenase (ubiquinone) 1 beta subcomplex subunit 8 [K03964]
  NDUFB9 (118988663): NADH dehydrogenase (ubiquinone) 1 beta subcomplex subunit 9 [K03965]
  NDUFB10 (118978796): NADH dehydrogenase (ubiquinone) 1 beta subcomplex subunit 10 [K03966]
  NDUFC1 (118995456): NADH dehydrogenase (ubiquinone) 1 subunit C1 [K03967]
  119003538: NADH dehydrogenase (ubiquinone) 1 subunit C1 [K03967]
  CHRM1 (118991637): muscarinic acetylcholine receptor M1 [K04129]
  CHRM3 (118981737): muscarinic acetylcholine receptor M3 [K04131]
  CHRM5 (118993543): muscarinic acetylcholine receptor M5 [K04133]
  GPR37 (118982205): prosaposin receptor [K04243]
  PPP3CC (118975194): serine/threonine-protein phosphatase 2B catalytic subunit gamma isoform isoform X1 [K04348; EC 3.1.3.16]
  PPP3CA (118979951): serine/threonine-protein phosphatase 2B catalytic subunit alpha isoform isoform X1 [K04348; EC 3.1.3.16]
  PPP3CB (118993481): serine/threonine-protein phosphatase 2B catalytic subunit beta isoform isoform X1 [K04348; EC 3.1.3.16]
  BDNF (118983123): brain-derived neurotrophic factor [K04355]
  BRAF (118989073): serine/threonine-protein kinase B-raf isoform X1 [K04365; EC 2.7.11.1]
  RAF1 (118990300): RAF proto-oncogene serine/threonine-protein kinase [K04366; EC 2.7.11.1]
  MAP2K1 (118992336): dual specificity mitogen-activated protein kinase kinase 1 [K04368; EC 2.7.12.2]
  MAP2K2 (118984505): dual specificity mitogen-activated protein kinase kinase 2 isoform X1 [K04369; EC 2.7.12.2]
  MAPK3 (119000423): mitogen-activated protein kinase 3 [K04371; EC 2.7.11.24]
  MAPK1 (119001903): mitogen-activated protein kinase 1 [K04371; EC 2.7.11.24]
  ATF4 (119002317): cyclic AMP-dependent transcription factor ATF-4 [K04374]
  MAPT (119003781): microtubule-associated protein tau isoform X1 [K04380]
  IL1A (118981889): interleukin-1 alpha [K04383]
  AXIN2 (119003507): axin-2 isoform X1 [K04385]
  FASLG (118979183): tumor necrosis factor ligand superfamily member 6 [K04389]
  FAS (118987956): tumor necrosis factor receptor superfamily member 6 isoform X1 [K04390]
  RAC1 (118995001): ras-related C3 botulinum toxin substrate 1 isoform X1 [K04392]
  CASP7 (118999405): caspase-7 isoform X1 [K04397; EC 3.4.22.60]
  CASP8 (118985238): caspase-8 [K04398; EC 3.4.22.61]
  CASP9 (118986319): caspase-9 [K04399; EC 3.4.22.62]
  MAP3K10 (118988092): mitogen-activated protein kinase kinase kinase 10 isoform X1 [K04418; EC 2.7.11.25]
  MAP3K5 (118986673): mitogen-activated protein kinase kinase kinase 5 isoform X1 [K04426; EC 2.7.11.25]
  MAP2K7 (118994072): dual specificity mitogen-activated protein kinase kinase 7 isoform X1 [K04431; EC 2.7.12.2]
  MAP2K3 (119002731): dual specificity mitogen-activated protein kinase kinase 3 isoform X1 [K04432; EC 2.7.12.2]
  MAP2K6 (119003578): dual specificity mitogen-activated protein kinase kinase 6 isoform X1 [K04433; EC 2.7.12.2]
  MAPK10 (118976281): mitogen-activated protein kinase 10 isoform X1 [K04440; EC 2.7.11.24]
  MAPK8 (118994117): mitogen-activated protein kinase 8 isoform X1 [K04440; EC 2.7.11.24]
  MAPK9 (118995102): mitogen-activated protein kinase 9 isoform X1 [K04440; EC 2.7.11.24]
  MAPK12 (118988883): mitogen-activated protein kinase 12 [K04441; EC 2.7.11.24]
  MAPK11 (118988898): mitogen-activated protein kinase 11 isoform X1 [K04441; EC 2.7.11.24]
  MAPK13 (118998971): mitogen-activated protein kinase 13 [K04441; EC 2.7.11.24]
  MAPK14 (118998973): mitogen-activated protein kinase 14 isoform X1 [K04441; EC 2.7.11.24]
  DDIT3 (118975904): DNA damage-inducible transcript 3 protein [K04452]
  PSEN1 (118976976): presenilin 1 [K04505; EC 3.4.23.-]
  CAMK2D (118980016): calcium/calmodulin-dependent protein kinase type II subunit delta isoform X1 [K04515; EC 2.7.11.17]
  CAMK2B (118983461): calcium/calmodulin-dependent protein kinase type II subunit beta isoform X1 [K04515; EC 2.7.11.17]
  CAMK2A (118986155): calcium/calmodulin-dependent protein kinase type II subunit alpha isoform X1 [K04515; EC 2.7.11.17]
  CAMK2G (118993496): calcium/calmodulin-dependent protein kinase type II subunit gamma isoform X1 [K04515; EC 2.7.11.17]
  IL1B (118981894): interleukin-1 beta [K04519]
  APP (119000222): amyloid-beta precursor protein isoform X1 [K04520]
  PSEN2 (119003167): presenilin 2 [K04522; EC 3.4.23.-]
  SNCA (118987049): alpha-synuclein [K04528]
  HTT (118987450): huntingtin [K04533]
  118983135: ubiquitin-conjugating enzyme E2 L3-like [K04552; EC 2.3.2.23]
  UBE2L3 (119001788): ubiquitin-conjugating enzyme E2 L3 isoform X1 [K04552; EC 2.3.2.23]
  UBE2L6 (118982785): ubiquitin/ISG15-conjugating enzyme E2 L6 isoform X1 [K04553; EC 2.3.2.23]
  UBE2J2 (118998218): ubiquitin-conjugating enzyme E2 J2 [K04554; EC 2.3.2.23]
  UBE2G2 (119000256): ubiquitin-conjugating enzyme E2 G2 [K04555; EC 2.3.2.23]
  PRKN (118996188): E3 ubiquitin-protein ligase parkin [K04556; EC 2.3.2.31]
  SEPTIN5 (119001828): septin 5 [K04557]
  SNCAIP (118975136): synphilin-1 [K04558]
  HIP1 (118992810): huntingtin interacting protein 1 [K04559]
  STX1A (118992794): syntaxin 1A [K04560]
  SOD1 (118983245): superoxide dismutase, Cu-Zn family [K04565; EC 1.15.1.1]
  CCS (118991787): copper chaperone for superoxide dismutase [K04569]
  BCL2L1 (118985337): bcl-2-like protein 1 [K04570]
  NEFL (118981843): neurofilament light polypeptide [K04572]
  NEFM (118981847): neurofilament medium polypeptide (neurofilament 3) [K04573]
  NEFH (118991266): neurofilament heavy polypeptide [K04574]
  ALS2 (118985229): alsin isoform X1 [K04575]
  118978955: metabotropic glutamate receptor 1-like [K04603]
  118978978: metabotropic glutamate receptor 1 [K04603]
  GRM5 (118984757): metabotropic glutamate receptor 5 [K04604]
  GNAQ (118976055): guanine nucleotide-binding protein G(q) subunit alpha [K04634]
  IFT57 (118999011): intraflagellar transport protein 57 [K04638]
  HAP1 (118978164): huntingtin-associated protein 1 [K04647]
  DCTN1 (119000084): dynactin subunit 1 isoform X1 [K04648]
  BID (118995133): BH3-interacting domain death agonist [K04726]
  RELA (118991736): transcription factor p65 [K04735]
  119000401: caspase 12 [K04741; EC 3.4.22.-]
  118992078: nicotinic acetylcholine receptor alpha-7 [K04809]
  CACNA1B (118980179): voltage-dependent N-type calcium channel subunit alpha-1B isoform X1 [K04849]
  CACNA1C (118999983): voltage-dependent L-type calcium channel subunit alpha-1C isoform X1 [K04850]
  CACNA1D (118983345): voltage-dependent L-type calcium channel subunit alpha-1D isoform X1 [K04851]
  CACNA1F (118998346): voltage-dependent L-type calcium channel subunit alpha-1F [K04853]
  CACNA1S (119003902): voltage-dependent L-type calcium channel subunit alpha-1S isoform X1 [K04857]
  ITPR1 (118989408): inositol 1,4,5-trisphosphate receptor type 1 isoform X1 [K04958]
  ITPR2 (118978442): inositol 1,4,5-trisphosphate receptor type 2 isoform X1 [K04959]
  ITPR3 (118991502): inositol 1,4,5-trisphosphate receptor type 3 [K04960]
  RYR1 (118976360): ryanodine receptor 1 [K04961]
  RYR2 (118980680): ryanodine receptor 2 [K04962]
  RYR3 (118993638): ryanodine receptor 3 [K04963]
  TRPC3 (118995490): short transient receptor potential channel 3 isoform X1 [K04966]
  SLC6A3 (118998658): sodium-dependent dopamine transporter [K05036]
  TNFRSF1B (118986335): tumor necrosis factor receptor superfamily member 1B [K05141]
  GRIA1 (118986125): glutamate receptor 1 [K05197]
  GRIA2 (118995350): glutamate receptor 2 [K05198]
  GRIA3 (118974585): glutamate receptor 3 [K05199]
  GRIA4 (118988255): glutamate receptor 4 [K05200]
  GRIN1 (118980121): glutamate receptor ionotropic, NMDA 1 isoform X1 [K05208]
  GRIN2A (119002924): glutamate receptor ionotropic, NMDA 2A [K05209]
  GRIN2B (118978468): glutamate receptor ionotropic, NMDA 2B [K05210]
  GRIN2C (119000893): glutamate receptor ionotropic, NMDA 2C isoform X1 [K05211]
  TBK1 (118998723): serine/threonine-protein kinase TBK1 [K05410; EC 2.7.11.10]
  CSF1 (118981911): macrophage colony-stimulating factor 1 isoform X1 [K05453]
  UCHL1 (118999616): ubiquitin carboxyl-terminal hydrolase isozyme L1 [K05611; EC 3.4.19.12]
  PRNP (118990893): major prion protein isoform X1 [K05634]
  PARK7 (118998125): Parkinson disease protein 7 [K05687; EC 3.5.1.124]
  PINK1 (118977860): serine/threonine-protein kinase PINK1, mitochondrial [K05688; EC 2.7.11.1]
  ATP2A3 (118975603): sarcoplasmic/endoplasmic reticulum calcium ATPase 3 isoform X1 [K05853; EC 7.2.2.10]
  ATP2A2 (118991084): sarcoplasmic/endoplasmic reticulum calcium ATPase 2 isoform X1 [K05853; EC 7.2.2.10]
  PLCB4 (118990867): 1-phosphatidylinositol 4,5-bisphosphate phosphodiesterase beta-4 isoform X1 [K05858; EC 3.1.4.11]
  PLCB1 (118990869): 1-phosphatidylinositol 4,5-bisphosphate phosphodiesterase beta-1 isoform X1 [K05858; EC 3.1.4.11]
  PLCB3 (118991671): 1-phosphatidylinositol 4,5-bisphosphate phosphodiesterase beta-3 [K05858; EC 3.1.4.11]
  PLCB2 (118993594): 1-phosphatidylinositol 4,5-bisphosphate phosphodiesterase beta-2 [K05858; EC 3.1.4.11]
  VDAC1 (118990086): voltage-dependent anion channel protein 1 [K05862]
  SLC25A6 (118974343): ADP/ATP translocase 3 [K05863]
  118974649: LOW QUALITY PROTEIN: ADP/ATP translocase 2-like [K05863]
  SLC25A4 (118993080): ADP/ATP translocase 1 [K05863]
  SLC25A31 (118995275): ADP/ATP translocase 4 [K05863]
  119000914: ADP/ATP translocase 3-like [K05863]
  SLC25A5 (119003017): ADP/ATP translocase 2 [K05863]
  PPID (118995357): peptidyl-prolyl isomerase D [K05864; EC 5.2.1.8]
  MFN2 (118986339): mitofusin 2 [K06030; EC 3.6.5.-]
  PPP3R2 (118979747): calcineurin subunit B type 2 [K06268]
  PPP3R1 (118988459): calcineurin subunit B type 1 isoform X1 [K06268]
  ADRM1 (118996566): proteasomal ubiquitin receptor ADRM1 isoform X1 [K06691]
  PSMD9 (118991060): 26S proteasome non-ATPase regulatory subunit 9 [K06693]
  MTOR (118986352): serine/threonine-protein kinase mTOR [K07203; EC 2.7.11.1]
  118975343: tubulin alpha-1D chain [K07374]
  TUBA4A (118975433): tubulin alpha-4A chain [K07374]
  118976453: tubulin alpha-1B chain [K07374]
  118976454: tubulin alpha-1B chain [K07374]
  TUBA1C (118976455): tubulin alpha-1C chain [K07374]
  TUBA3C (118980600): LOW QUALITY PROTEIN: tubulin alpha-3C chain [K07374]
  TUBA8 (118995139): tubulin alpha-8 chain [K07374]
  TUBAL3 (119000771): tubulin alpha chain-like 3 [K07374]
  119001898: LOW QUALITY PROTEIN: tubulin alpha-3 chain-like [K07374]
  118976073: tubulin beta chain-like [K07375]
  TUBB4B (118980397): tubulin beta-4B chain [K07375]
  TUBB4A (118984564): tubulin beta-4A chain [K07375]
  118986450: tubulin beta-2B chain [K07375]
  TUBB2A (118986451): tubulin beta-2A chain [K07375]
  TUBB (118987612): tubulin beta chain [K07375]
  TUBB1 (118996546): tubulin beta-1 chain [K07375]
  119001021: tubulin beta chain-like [K07375]
  TUBB3 (119001189): tubulin beta-3 chain [K07375]
  TUBB6 (119001977): tubulin beta-6 chain isoform X1 [K07375]
  PRPH (118976498): peripherin [K07607]
  KRAS (118978497): GTPase KRas isoform X1 [K07827]
  NRAS (118981977): GTPase NRas [K07828]
  RAB1A (118988447): ras-related protein Rab-1A [K07874]
  RAB5A (119004015): ras-related protein Rab-5A [K07887]
  RAB8A (118975065): ras-related protein Rab-8A [K07901]
  RAB39B (118999602): Ras-related protein Rab-39B [K07925]
  ULK2 (118976094): serine/threonine-protein kinase ULK2 isoform X1 [K08269; EC 2.7.11.1]
  ATG13 (118974515): autophagy-related protein 13 [K08331]
  PIK3R4 (118997581): phosphoinositide 3-kinase regulatory subunit 4 [K08333; EC 2.7.11.1]
  BECN1 (118978058): beclin [K08334]
  118994746: beclin [K08334]
  HTRA2 (119000105): HtrA serine peptidase 2 [K08669; EC 3.4.21.108]
  HSD17B10 (118978337): 3-hydroxyacyl-CoA dehydrogenase type-2 [K08683; EC 1.1.1.35, 1.1.1.178]
  CYCS (118983604): cytochrome c [K08738]
  118985954: cytochrome c-like [K08738]
  119001286: cytochrome c-like [K08738]
  118991007: polyubiquitin [K08770]
  UBB (119002718): polyubiquitin-B isoform X1 [K08770]
  LRRK2 (118995204): leucine-rich repeat serine/threonine-protein kinase 2 isoform X1 [K08844; EC 2.7.11.1]
  ARAF (118998301): serine/threonine-protein kinase A-Raf isoform X1 [K08845; EC 2.7.11.1]
  ERN1 (119003717): serine/threonine-protein kinase/endoribonuclease IRE1 [K08852; EC 2.7.11.1, 3.1.26.-]
  EIF2AK3 (118975617): eukaryotic translation initiation factor 2-alpha kinase 3 isoform X1 [K08860; EC 2.7.11.1]
  118983065: casein kinase I-like [K08957; EC 2.7.11.1]
  CSNK1A1 (118986168): casein kinase I isoform X1 [K08957; EC 2.7.11.1]
  CSNK1E (119002257): casein kinase I isoform X1 [K08960; EC 2.7.11.1]
  XBP1 (118991255): X box-binding protein 1 [K09027]
  ATF6 (118979197): cyclic AMP-dependent transcription factor ATF-6 alpha [K09054]
  TRAP1 (118975817): TNF receptor-associated protein 1 [K09488]
  118974595: endoplasmic reticulum chaperone BiP [K09490; EC 5.6.1.10]
  HSPA5 (118980120): endoplasmic reticulum chaperone BiP [K09490; EC 5.6.1.10]
  PPIF (118993863): peptidyl-prolyl isomerase F (cyclophilin D) [K09565; EC 5.2.1.8]
  KIF5C (118974393): kinesin heavy chain [K10396; EC 5.6.1.3]
  KIF5A (118975910): kinesin heavy chain [K10396; EC 5.6.1.3]
  KIF5B (118981078): kinesin-1 heavy chain isoform X1 [K10396; EC 5.6.1.3]
  KLC1 (118988214): kinesin light chain [K10407]
  KLC4 (118991733): kinesin light chain [K10407]
  KLC2 (118991766): kinesin light chain [K10407]
  KLC3 (118995454): kinesin light chain [K10407]
  DNAH9 (118974708): dynein axonemal heavy chain [K10408]
  DNAH2 (118974712): dynein axonemal heavy chain [K10408]
  DNAH6 (118982507): dynein axonemal heavy chain [K10408]
  DNAH12 (118983368): dynein axonemal heavy chain [K10408]
  DNAH7 (118985287): dynein axonemal heavy chain [K10408]
  118990125: dynein axonemal heavy chain [K10408]
  DNAH8 (118991016): dynein axonemal heavy chain [K10408]
  DNAH10 (118991017): dynein axonemal heavy chain [K10408]
  DNAH1 (118993370): dynein axonemal heavy chain [K10408]
  118994267: dynein axonemal heavy chain [K10408]
  DNAH5 (118998693): dynein axonemal heavy chain [K10408]
  DNAH17 (118999657): dynein axonemal heavy chain [K10408]
  DNAH14 (119003151): dynein axonemal heavy chain [K10408]
  DNAI1 (118979797): dynein axonemal intermediate chain 1 [K10409]
  DNALI1 (118977588): dynein axonemal light intermediate chain 1 [K10410]
  DNAL1 (118976676): dynein axonemal light chain 1 [K10411]
  DNAL4 (119002531): dynein axonemal light chain 4 [K10412]
  DCTN2 (118975902): dynactin subunit 2 isoform X1 [K10424]
  DCTN3 (118979737): dynactin subunit 3 [K10425]
  DCTN4 (118986143): dynactin subunit 4 isoform X1 [K10426]
  DCTN5 (119003979): dynactin subunit 5 isoform X1 [K10427]
  DCTN6 (118993133): dynactin subunit 6 [K10428]
  119002008: dynactin subunit 6-like [K10428]
  MAP1LC3B (118982988): microtubule-associated protein 1 light chain [K10435]
  MAP1LC3A (118985394): microtubule-associated protein 1 light chain [K10435]
  MAP1LC3C (118994816): microtubule-associated protein 1 light chain [K10435]
  UBE2G1 (118975597): ubiquitin-conjugating enzyme E2 G1 [K10575; EC 2.3.2.23]
  UBE2J1 (118982272): ubiquitin-conjugating enzyme E2 J1 isoform X1 [K10578; EC 2.3.2.23]
  UBA7 (118989465): ubiquitin-like modifier-activating enzyme 7 isoform X1 [K10698; EC 6.2.1.45]
  VAPB (118996535): vesicle-associated membrane protein-associated protein B [K10707]
  SEM1 (118987335): 26S proteasome complex subunit SEM1 [K10881]
  DNAI2 (119001176): dynein axonemal intermediate chain 2 [K11143]
  NDUFB11 (118998292): NADH dehydrogenase (ubiquinone) 1 beta subcomplex subunit 11 [K11351]
  118985575: NADH dehydrogenase (ubiquinone) 1 alpha subcomplex subunit 12 [K11352]
  118995285: NADH dehydrogenase (ubiquinone) 1 alpha subcomplex subunit 12 [K11352]
  NDUFA12 (119002376): NADH dehydrogenase (ubiquinone) 1 alpha subcomplex subunit 12 [K11352]
  NDUFA13 (118975061): NADH dehydrogenase (ubiquinone) 1 alpha subcomplex subunit 13 [K11353]
  TOMM40L (118979094): mitochondrial import receptor subunit TOM40B isoform X1 [K11518]
  TOMM40 (118995256): mitochondrial import receptor subunit TOM40 homolog [K11518]
  DERL1 (118988640): Derlin-1 [K11519]
  CDK5R1 (119003609): cyclin-dependent kinase 5 activator 1 [K11716]
  DLG4 (118974682): discs large protein 4 [K11828]
  ATXN3 (118976613): ataxin-3 isoform X1 [K11863; EC 3.4.22.-]
  PTGS2 (118979157): prostaglandin G/H synthase 2 [K11987; EC 1.14.99.1]
  CHMP2B (118995865): charged multivesicular body protein 2b [K12192]
  TANK (118985783): TRAF family member-associated NF-kappa-B activator [K12650]
  NOS1 (118991149): nitric oxide synthase, brain [K13240; EC 1.14.13.39]
  NOS2 (119003495): LOW QUALITY PROTEIN: nitric oxide synthase, inducible [K13241; EC 1.14.13.39]
  VCP (118979601): transitional endoplasmic reticulum ATPase [K13525]
  BAK1 (118991499): bcl-2 homologous antagonist/killer [K14021]
  SQSTM1 (118995097): sequestosome-1 isoform X1 [K14381]
  VDAC2 (118993509): voltage-dependent anion channel protein 2 [K15040]
  VDAC3 (118993210): voltage-dependent anion channel protein 3 [K15041]
  PDYN (118985608): proenkephalin-B [K15840]
  ACTR1B (118992964): beta-centractin [K16575]
  ACTR1A (118999470): alpha-centractin [K16575]
  ACTR10 (118992446): actin-related protein 10 [K16576]
  RB1CC1 (118981841): RB1-inducible coiled-coil protein 1 isoform X1 [K17589]
  ZFYVE1 (118976593): zinc finger FYVE domain-containing protein 1 [K17603]
  ATG14 (118992427): beclin 1-associated autophagy-related key regulator [K17889]
  ATG2B (118976632): autophagy-related protein 2 [K17906]
  ATG2A (118991695): autophagy-related protein 2 [K17906]
  WIPI2 (118995022): autophagy-related protein 18 [K17908]
  WIPI1 (119003444): autophagy-related protein 18 [K17908]
  AMBRA1 (118974506): activating molecule in BECN1-regulated autophagy protein 1 [K17985]
  SPG11 (118992570): spatacsin [K19026]
  PRKCB (119004000): protein kinase C beta type isoform X1 [K19662; EC 2.7.11.13]
  PRKCG (118986634): protein kinase C gamma type isoform X1 [K19663; EC 2.7.11.13]
  AGER (118991461): receptor for advanced glycosylation end products [K19722]
  ATG101 (118976485): autophagy-related protein 101 [K19730]
  OPTN (119000808): optineurin [K19946]
  SIGMAR1 (118979720): sigma non-opioid intracellular receptor 1 isoform X1 [K20719]
  MCU (118993462): calcium uniporter protein, mitochondrial isoform X1 [K20858]
  NRBF2 (118998490): nuclear receptor-binding factor 2 [K21246]
  MFN1 (118995665): mitofusin 1 [K21356; EC 3.6.5.-]
  ULK1 (118990988): serine/threonine-protein kinase ULK1 [K21357; EC 2.7.11.1]
  CYBB (118996254): NADPH oxidase 2 [K21421; EC 1.-.-.-]
  NOX4 (118984759): NADPH oxidase 4 [K21423; EC 1.6.3.-]
  FIG4 (119000168): polyphosphoinositide phosphatase isoform X1 [K22913; EC 3.1.3.-]
  TARDBP (118986357): TAR DNA-binding protein 43 [K23600]
  C9orf72 (118996982): guanine nucleotide exchange protein C9orf72 [K23609]
  WDR41 (118977266): WD repeat-containing protein 41 [K23610]
  SMCR8 (119002708): guanine nucleotide exchange protein SMCR8 [K23611]
  ATXN1 (118981188): ataxin-1 [K23616]
  ATXN1L (118999251): ataxin-1 [K23616]
  ATXN2 (118991098): ataxin-2 [K23625]
  SPTBN2 (118991794): spectrin beta, non-erythrocytic 2 [K23932]
